MapMan bin: Chromatin organisation > nucleosome remodeling > ISWI chromatin remodeling complexes > ISWI-CDD complex > component DDW
Species: Spirodela polyrhiza
Database: MapMan bin assignment (MapMan store resource 545)
Identifier: 12.4.2.4.2
Parent bin: Chromatin organisation > nucleosome remodeling > ISWI chromatin remodeling complexes > ISWI-CDD complex

Genes assigned to this bin (1):
- spipo4g0072500
